L-leucine biosynthesis in Lawsonibacter hominis

Class: Amino-acid biosynthesis. Proteins placed by automatic annotation (unreviewed entries).

Sub-pathway: L-leucine from 3-methyl-2-oxobutanoate
Step 1 of 4: 2-isopropylmalate synthase (EC 2.3.3.13). Genes: leuA (H8S57_06705, A0A8J6M9Q7)
  3-methyl-2-oxobutanoate + acetyl-CoA + H2O = (2S)-2-isopropylmalate + CoA + H(+) [RHEA:21524]
Step 2 of 4: 3-isopropylmalate dehydratase (EC 4.2.1.33). Genes: leuD (H8S57_02305, A0A8J6M9K6), leuC (H8S57_02300, A0A8J6ME92)
  (2R,3S)-3-isopropylmalate = (2S)-2-isopropylmalate [RHEA:32287]
Step 3 of 4: 3-isopropylmalate dehydrogenase (EC 1.1.1.85). Genes: leuB (H8S57_02310, A0A8J6M8J0)
  (2R,3S)-3-isopropylmalate + NAD(+) = 4-methyl-2-oxopentanoate + CO2 + NADH [RHEA:32271]
Step 4 of 4: branched-chain-amino-acid transaminase (EC 2.6.1.42). Genes: H8S57_03260 (A0A8J6J2R6)
  L-valine + 2-oxoglutarate = 3-methyl-2-oxobutanoate + L-glutamate [RHEA:24813]
  L-isoleucine + 2-oxoglutarate = (S)-3-methyl-2-oxopentanoate + L-glutamate [RHEA:24801]
  L-leucine + 2-oxoglutarate = 4-methyl-2-oxopentanoate + L-glutamate [RHEA:18321]
